Organism: Agromyces agglutinans. Proteins placed by automatic annotation (unreviewed entries).

Sub-pathway: L-homoserine from L-aspartate
Step 1 of 3: aspartate kinase (EC 2.7.2.4). Genes: GE115_14805 (A0A6I2FA58)
  L-aspartate + ATP = 4-phospho-L-aspartate + ADP [RHEA:23776]
Step 2 of 3: aspartate-semialdehyde dehydrogenase (EC 1.2.1.11). Genes: asd (GE115_14800, A0A6I2FGR2)
  L-aspartate 4-semialdehyde + phosphate + NADP(+) = 4-phospho-L-aspartate + NADPH + H(+) [RHEA:24284]
Step 3 of 3: homoserine dehydrogenase (EC 1.1.1.3). Genes: GE115_17825 (A0A6I2FBI6)
  L-homoserine + NAD(+) = L-aspartate 4-semialdehyde + NADH + H(+) [RHEA:15757]
  L-homoserine + NADP(+) = L-aspartate 4-semialdehyde + NADPH + H(+) [RHEA:15761]

Sub-pathway: L-methionine from L-homocysteine (MetE route)
Step 1 of 1: 5-methyltetrahydropteroyltriglutamate--homocysteine S-methyltransferase (EC 2.1.1.14). Genes: metE (GE115_17305, A0A6I2FAH9)
  5-methyltetrahydropteroyltri-L-glutamate + L-homocysteine = tetrahydropteroyltri-L-glutamate + L-methionine [RHEA:21196]

Sub-pathway: L-methionine from L-homocysteine (MetH route)
Step 1 of 1: methionine synthase (EC 2.1.1.13). Genes: metH (GE115_08120, A0A6I2F5B8)
  (6S)-5-methyl-5,6,7,8-tetrahydrofolate + L-homocysteine = (6S)-5,6,7,8-tetrahydrofolate + L-methionine [RHEA:11172]

Sub-pathway: O-acetyl-L-homoserine from L-homoserine
Step 1 of 1: homoserine O-acetyltransferase (EC 2.3.1.31). Genes: metXA (GE115_17960, A0A6I2FD65)
  L-homoserine + acetyl-CoA = O-acetyl-L-homoserine + CoA [RHEA:13701]

Pathway: L-methionine biosynthesis via de novo pathway (amino-acid biosynthesis) in Agromyces agglutinans.
